Exchange and demand reactions in Halorubrum lacusprofundi ATCC 49239
Subsystem of KBase model GCF_000022205.1, a genome-scale metabolic model of Halorubrum lacusprofundi ATCC 49239. It holds 84 reactions.

Boundary reactions, extracellular space, leaves the system: CO2; Gly-Gln; Vitamin B12r; ethanesulfonate; Gly-Tyr; Gly-Phe; Amylotriose; Glycerol-3-phosphate; ala-L-asp-L; Gly-Cys; Isethionate; ala-L-glu-L; Gly-Leu; methanesulfonate; Nitrate; Thiamin; Salicin; Sorbitol; Dulcose; L-Isoleucine; D-Mannose; Hg2+; gly-glu-L; D-Mannitol; Sucrose; met-L-ala-L; L-Lactate; Maltose; gly-asn-L; Nitrite; HYXN; MOPS; Sulfoacetate; Ala-His; hexanesulfonate; Ursin; butanesulfonate; Gly-Met; Taurine; Choline; L-Leucine; Cys-Gly; Spermidine; Maltohexaose; ala-L-Thr-L; L-Glutamine; Ala-Gln; L-Cysteate; Cd2+; L-Valine; Cbl; L-alanylglycine; Ala-Leu; gly-pro-L; BIOT; L-Glutamate; GLUM; PPi; Putrescine; Pb; N-Acetyl-D-glucosamine; L-Arabinose; gly-asp-L; TRHL; Vitamin B12; D-Fructose.
Boundary reactions, extracellular space, both ways: Co2+; Zn2+; Mg; Mn2+; fe3; D-Glucose; NH3; Na+; Phosphate; Ca2+; Cl-; K+; O2; H+; H2O; Cu2+; Sulfate.
Boundary reactions, cytosol, leaves the system: Biomass.